One subsystem of EMBL GEMs Colwellia mytili KCTC 52417, a genome-scale metabolic model of Colwellia mytili KCTC 52417: 4 reactions and 3 genes.
The model file names no subsystems; reactions are grouped by the subsystem or pathway that their identifiers have in BiGG, VMH, KEGG or MetaCyc, so a group may be only a fragment of its pathway.

1. FMNH2 dependent monooxygenase
   Reduced FMN + O2 + Taurine → Aminoacetaldehyde + FMN + H+ + H2O + Sulfite  (cytosol)

2. Aminoacetaldehyde oxidation
   Aminoacetaldehyde + H2O + Nicotinamide adenine dinucleotide → Glycine + 2 H+ + Nicotinamide adenine dinucleotide - reduced  (cytosol)
   Genes: WP_085297749.1

3. Sulfite reductase (NADPH2), EC 1.8.1.2
   5 H+ + 3 Nicotinamide adenine dinucleotide phosphate - reduced + Sulfite → 3 H2O + Hydrogen sulfide + 3 Nicotinamide adenine dinucleotide phosphate  (cytosol)
   Genes: WP_085298737.1 and WP_085298738.1

4. Thiosulfate Reductase, EC 2.8.1.3
   2 Reduced glutathione + Thiosulfate ⇌ Oxidized glutathione + Hydrogen sulfide + Sulfite  (cytosol)

Genes: WP_085297749.1, WP_085298737.1, WP_085298738.1

Subsystem: Sulfur metabolism